Organism: Petunia axillaris
Source: MapMan bin assignment (PLAZA 5.0)

Factor (1):
Peaxi162Scf01013g00124

MapMan bin: Vesicle trafficking > post-Golgi trafficking > vesicle tethering > RAB-GTPase guanyl-nucleotide exchange
Identifier: 22.3.4.3
Parent bin: Vesicle trafficking > post-Golgi trafficking > vesicle tethering
Child terms with annotated genes: Vesicle trafficking > post-Golgi trafficking > vesicle tethering > RAB-GTPase guanyl-nucleotide exchange > RAB-H1 GTPase nucleotide exchange factor (LOT) (1)
